Vitamin B6 metabolism - Anopheles arabiensis
KEGG pathway aara00750
Organism: Anopheles arabiensis (Eukaryotes > Animals > Insects > Diptera)
Genes are placed on KEGG's reference pathway by orthology. The organism may not use every step.
Class: Metabolism > Metabolism of cofactors and vitamins

Reactions
- 2-Oxo-3-hydroxy-4-phosphobutanoate <=> O-Phospho-4-hydroxy-L-threonine. O-Phospho-4-hydroxy-L-threonine + 2-Oxoglutarate <=> 2-Oxo-3-hydroxy-4-phosphobutanoate + L-Glutamate (R05085, EC 2.6.1.52). Catalysed by phosphoserine aminotransferase: 120901811.
- Pyridoxine phosphate => Pyridoxal phosphate. Pyridoxine phosphate + Oxygen <=> Hydrogen peroxide + Pyridoxal phosphate (R00278, EC 1.4.3.5). Catalysed by pyridoxamine 5'-phosphate oxidase: 120908558.
- Pyridoxal => Pyridoxal phosphate. ATP + Pyridoxal <=> ADP + Pyridoxal phosphate (R00174, EC 2.7.1.35). Catalysed by pyridoxine kinase: 120896216.
- Pyridoxal phosphate => Pyridoxal. Pyridoxal phosphate + H2O <=> Pyridoxal + Orthophosphate (R00173, EC 3.1.3.74). Catalysed by pyridoxal phosphate phosphatase PHOSPHO2: 120897625.
- Pyridoxine <=> Pyridoxal. Pyridoxine + Oxygen <=> Pyridoxal + Hydrogen peroxide (R01711, EC 1.4.3.5). Catalysed by pyridoxamine 5'-phosphate oxidase: 120908558.
- Pyridoxine => Pyridoxine phosphate. ATP + Pyridoxine <=> ADP + Pyridoxine phosphate (R01909, EC 2.7.1.35). Catalysed by pyridoxine kinase: 120896216.
- Pyridoxine phosphate => Pyridoxine. Pyridoxine + Orthophosphate <=> Pyridoxine phosphate + H2O (R01911, EC 3.1.3.74). Catalysed by pyridoxal phosphate phosphatase PHOSPHO2: 120897625.
- Pyridoxamine phosphate => Pyridoxal phosphate. Pyridoxamine phosphate + H2O + Oxygen <=> Pyridoxal phosphate + Ammonia + Hydrogen peroxide (R00277, EC 1.4.3.5). Catalysed by pyridoxamine 5'-phosphate oxidase: 120908558.
- Pyridoxamine <=> Pyridoxal. Pyridoxamine + H2O + Oxygen <=> Pyridoxal + Ammonia + Hydrogen peroxide (R01710, EC 1.4.3.5). Catalysed by pyridoxamine 5'-phosphate oxidase: 120908558.
- Pyridoxamine => Pyridoxamine phosphate. ATP + Pyridoxamine <=> ADP + Pyridoxamine phosphate (R02493, EC 2.7.1.35). Catalysed by pyridoxine kinase: 120896216.
- Pyridoxamine phosphate => Pyridoxamine. Pyridoxamine + Orthophosphate <=> Pyridoxamine phosphate + H2O (R02494, EC 3.1.3.74). Catalysed by pyridoxal phosphate phosphatase PHOSPHO2: 120897625.
